A KEGG organism pathway
Organism: Acinetobacter towneri (Prokaryotes > Bacteria > other Gammaproteobacteria > Acinetobacter)
Genes are placed on KEGG's reference pathway by orthology. The organism may not use every step.

Reaction sequence 1:
Step 1: Acetyl-[acyl-carrier protein] + Malonyl-[acyl-carrier protein] => Acetoacetyl-[acp]. Acetyl-[acyl-carrier protein] + Malonyl-[acyl-carrier protein] <=> Acetoacetyl-[acp] + CO2 + Acyl-carrier protein (R04355, EC 2.3.1.41). Catalysed by 3-oxoacyl-[acyl-carrier-protein] synthase I: J4G44_12110.
Step 2: Acetoacetyl-[acp] <=> (3R)-3-Hydroxybutanoyl-[acyl-carrier protein]. (3R)-3-Hydroxybutanoyl-[acyl-carrier protein] + NADP+ <=> Acetoacetyl-[acp] + NADPH + H+ (R04533, EC 1.1.1.100). Catalysed by 3-oxoacyl-[acyl-carrier protein] reductase: fabG (J4G44_05485), J4G44_09540.
Step 3: (3R)-3-Hydroxybutanoyl-[acyl-carrier protein] <=> But-2-enoyl-[acyl-carrier protein]. (3R)-3-Hydroxybutanoyl-[acyl-carrier protein] <=> But-2-enoyl-[acyl-carrier protein] + H2O (R04428, EC 4.2.1.59). Catalysed by 3-hydroxyacyl-[acyl-carrier-protein] dehydratase: fabZ (J4G44_08260).
Step 4: But-2-enoyl-[acyl-carrier protein] <=> Butyryl-[acp]. Butyryl-[acp] + NAD+ <=> But-2-enoyl-[acyl-carrier protein] + NADH + H+ (R04429, EC 1.3.1.9). Catalysed by enoyl-[acyl-carrier protein] reductase I: J4G44_00115. Alternatively: Butyryl-[acp] + NADP+ <=> But-2-enoyl-[acyl-carrier protein] + NADPH + H+ (R04430, EC 1.3.1.10). Catalysed by enoyl-[acyl-carrier protein] reductase I: J4G44_00115.
Step 5: Butyryl-[acp] + Malonyl-[acyl-carrier protein] => 3-Oxohexanoyl-[acp]. Butyryl-[acp] + Malonyl-[acyl-carrier protein] <=> 3-Oxohexanoyl-[acp] + CO2 + Acyl-carrier protein (R04952, EC 2.3.1.41). Catalysed by 3-oxoacyl-[acyl-carrier-protein] synthase I: J4G44_12110.
Step 6: 3-Oxohexanoyl-[acp] <=> (3R)-3-Hydroxyhexanoyl-[acyl-carrier protein]. (3R)-3-Hydroxyhexanoyl-[acyl-carrier protein] + NADP+ <=> 3-Oxohexanoyl-[acp] + NADPH + H+ (R04953, EC 1.1.1.100). Catalysed by 3-oxoacyl-[acyl-carrier protein] reductase: fabG, J4G44_09540.
Step 7: (3R)-3-Hydroxyhexanoyl-[acyl-carrier protein] <=> trans-Hex-2-enoyl-[acp]. (3R)-3-Hydroxyhexanoyl-[acyl-carrier protein] <=> trans-Hex-2-enoyl-[acp] + H2O (R04954, EC 4.2.1.59). Catalysed by 3-hydroxyacyl-[acyl-carrier-protein] dehydratase: fabZ.
Step 8: trans-Hex-2-enoyl-[acp] <=> Hexanoyl-[acp]. Hexanoyl-[acp] + NAD+ <=> trans-Hex-2-enoyl-[acp] + NADH + H+ (R04955, EC 1.3.1.9). Catalysed by enoyl-[acyl-carrier protein] reductase I: J4G44_00115. Alternatively: Hexanoyl-[acp] + NADP+ <=> trans-Hex-2-enoyl-[acp] + NADPH + H+ (R04956, EC 1.3.1.10). Catalysed by enoyl-[acyl-carrier protein] reductase I: J4G44_00115.
Step 9: Hexanoyl-[acp] + Malonyl-[acyl-carrier protein] => 3-Oxooctanoyl-[acp]. Hexanoyl-[acp] + Malonyl-[acyl-carrier protein] <=> 3-Oxooctanoyl-[acp] + CO2 + Acyl-carrier protein (R04957, EC 2.3.1.41). Catalysed by 3-oxoacyl-[acyl-carrier-protein] synthase I: J4G44_12110.
Step 10: 3-Oxooctanoyl-[acp] <=> (3R)-3-Hydroxyoctanoyl-[acyl-carrier protein]. (3R)-3-Hydroxyoctanoyl-[acyl-carrier protein] + NADP+ <=> 3-Oxooctanoyl-[acp] + NADPH + H+ (R04536, EC 1.1.1.100). Catalysed by 3-oxoacyl-[acyl-carrier protein] reductase: fabG, J4G44_09540.
Step 11: (3R)-3-Hydroxyoctanoyl-[acyl-carrier protein] <=> trans-Oct-2-enoyl-[acp]. (3R)-3-Hydroxyoctanoyl-[acyl-carrier protein] <=> trans-Oct-2-enoyl-[acp] + H2O (R04537, EC 4.2.1.59). Catalysed by 3-hydroxyacyl-[acyl-carrier-protein] dehydratase: fabZ.
Step 12: trans-Oct-2-enoyl-[acp] <=> Octanoyl-[acp]. Octanoyl-[acp] + NAD+ <=> trans-Oct-2-enoyl-[acp] + NADH + H+ (R04958, EC 1.3.1.9). Catalysed by enoyl-[acyl-carrier protein] reductase I: J4G44_00115. Alternatively: Octanoyl-[acp] + NADP+ <=> trans-Oct-2-enoyl-[acp] + NADPH + H+ (R04959, EC 1.3.1.10). Catalysed by enoyl-[acyl-carrier protein] reductase I: J4G44_00115.
Step 13: Octanoyl-[acp] + Malonyl-[acyl-carrier protein] => 3-Oxodecanoyl-[acp]. Octanoyl-[acp] + Malonyl-[acyl-carrier protein] <=> 3-Oxodecanoyl-[acp] + CO2 + Acyl-carrier protein (R04960, EC 2.3.1.41). Catalysed by 3-oxoacyl-[acyl-carrier-protein] synthase I: J4G44_12110.
Step 14: 3-Oxodecanoyl-[acp] <=> (3R)-3-Hydroxydecanoyl-[acyl-carrier protein]. (3R)-3-Hydroxydecanoyl-[acyl-carrier protein] + NADP+ <=> 3-Oxodecanoyl-[acp] + NADPH (R04534, EC 1.1.1.100). Catalysed by 3-oxoacyl-[acyl-carrier protein] reductase: fabG, J4G44_09540.
Step 15: (3R)-3-Hydroxydecanoyl-[acyl-carrier protein] <=> trans-Dec-2-enoyl-[acp]. (3R)-3-Hydroxydecanoyl-[acyl-carrier protein] <=> trans-Dec-2-enoyl-[acp] + H2O (R04535, EC 4.2.1.59). Catalysed by 3-hydroxyacyl-[acyl-carrier-protein] dehydratase: fabZ.
Step 16: trans-Dec-2-enoyl-[acp] <=> Decanoyl-[acp]. Decanoyl-[acp] + NAD+ <=> trans-Dec-2-enoyl-[acp] + NADH + H+ (R04961, EC 1.3.1.9). Catalysed by enoyl-[acyl-carrier protein] reductase I: J4G44_00115. Alternatively: Decanoyl-[acp] + NADP+ <=> trans-Dec-2-enoyl-[acp] + NADPH + H+ (R04962, EC 1.3.1.10). Catalysed by enoyl-[acyl-carrier protein] reductase I: J4G44_00115.
Step 17: Decanoyl-[acp] + Malonyl-[acyl-carrier protein] => 3-Oxododecanoyl-[acp]. Decanoyl-[acp] + Malonyl-[acyl-carrier protein] <=> 3-Oxododecanoyl-[acp] + CO2 + Acyl-carrier protein (R04963, EC 2.3.1.41). Catalysed by 3-oxoacyl-[acyl-carrier-protein] synthase I: J4G44_12110.
Step 18: 3-Oxododecanoyl-[acp] <=> (3R)-3-Hydroxydodecanoyl-[acyl-carrier protein]. (3R)-3-Hydroxydodecanoyl-[acyl-carrier protein] + NADP+ <=> 3-Oxododecanoyl-[acp] + NADPH + H+ (R04964, EC 1.1.1.100). Catalysed by 3-oxoacyl-[acyl-carrier protein] reductase: fabG, J4G44_09540.
Step 19: (3R)-3-Hydroxydodecanoyl-[acyl-carrier protein] <=> trans-Dodec-2-enoyl-[acp]. (3R)-3-Hydroxydodecanoyl-[acyl-carrier protein] <=> trans-Dodec-2-enoyl-[acp] + H2O (R04965, EC 4.2.1.59). Catalysed by 3-hydroxyacyl-[acyl-carrier-protein] dehydratase: fabZ.
Step 20: trans-Dodec-2-enoyl-[acp] <=> Dodecanoyl-[acyl-carrier protein]. Dodecanoyl-[acyl-carrier protein] + NAD+ <=> trans-Dodec-2-enoyl-[acp] + NADH + H+ (R04724, EC 1.3.1.9). Catalysed by enoyl-[acyl-carrier protein] reductase I: J4G44_00115. Alternatively: Dodecanoyl-[acyl-carrier protein] + NADP+ <=> trans-Dodec-2-enoyl-[acp] + NADPH + H+ (R04725, EC 1.3.1.10). Catalysed by enoyl-[acyl-carrier protein] reductase I: J4G44_00115.
Step 21: Dodecanoyl-[acyl-carrier protein] + Malonyl-[acyl-carrier protein] => 3-Oxotetradecanoyl-[acp]. Dodecanoyl-[acyl-carrier protein] + Malonyl-[acyl-carrier protein] <=> 3-Oxotetradecanoyl-[acp] + CO2 + Acyl-carrier protein (R04726, EC 2.3.1.41). Catalysed by 3-oxoacyl-[acyl-carrier-protein] synthase I: J4G44_12110.
Step 22: 3-Oxotetradecanoyl-[acp] <=> (3R)-3-Hydroxytetradecanoyl-[acyl-carrier protein]. (3R)-3-Hydroxytetradecanoyl-[acyl-carrier protein] + NADP+ <=> 3-Oxotetradecanoyl-[acp] + NADPH + H+ (R04566, EC 1.1.1.100). Catalysed by 3-oxoacyl-[acyl-carrier protein] reductase: fabG, J4G44_09540.
Step 23: (3R)-3-Hydroxytetradecanoyl-[acyl-carrier protein] <=> trans-Tetradec-2-enoyl-[acp]. (3R)-3-Hydroxytetradecanoyl-[acyl-carrier protein] <=> trans-Tetradec-2-enoyl-[acp] + H2O (R04568, EC 4.2.1.59). Catalysed by 3-hydroxyacyl-[acyl-carrier-protein] dehydratase: fabZ.
Step 24: trans-Tetradec-2-enoyl-[acp] <=> Tetradecanoyl-[acp]. Tetradecanoyl-[acp] + NAD+ <=> trans-Tetradec-2-enoyl-[acp] + NADH + H+ (R04966, EC 1.3.1.9). Catalysed by enoyl-[acyl-carrier protein] reductase I: J4G44_00115. Alternatively: Tetradecanoyl-[acp] + NADP+ <=> trans-Tetradec-2-enoyl-[acp] + NADPH + H+ (R04967, EC 1.3.1.10). Catalysed by enoyl-[acyl-carrier protein] reductase I: J4G44_00115.
Step 25: Tetradecanoyl-[acp] + Malonyl-[acyl-carrier protein] => 3-Oxohexadecanoyl-[acp]. Tetradecanoyl-[acp] + Malonyl-[acyl-carrier protein] <=> 3-Oxohexadecanoyl-[acp] + CO2 + Acyl-carrier protein (R04968, EC 2.3.1.41). Catalysed by 3-oxoacyl-[acyl-carrier-protein] synthase I: J4G44_12110.
Step 26: 3-Oxohexadecanoyl-[acp] <=> (3R)-3-Hydroxypalmitoyl-[acyl-carrier protein]. (3R)-3-Hydroxypalmitoyl-[acyl-carrier protein] + NADP+ <=> 3-Oxohexadecanoyl-[acp] + NADPH + H+ (R04543, EC 1.1.1.100). Catalysed by 3-oxoacyl-[acyl-carrier protein] reductase: fabG, J4G44_09540.
Step 27: (3R)-3-Hydroxypalmitoyl-[acyl-carrier protein] <=> trans-Hexadec-2-enoyl-[acp]. (3R)-3-Hydroxypalmitoyl-[acyl-carrier protein] <=> trans-Hexadec-2-enoyl-[acp] + H2O (R04544, EC 4.2.1.59). Catalysed by 3-hydroxyacyl-[acyl-carrier-protein] dehydratase: fabZ.
Step 28: trans-Hexadec-2-enoyl-[acp] <=> Hexadecanoyl-[acp]. Hexadecanoyl-[acp] + NAD+ <=> trans-Hexadec-2-enoyl-[acp] + NADH + H+ (R04969, EC 1.3.1.9). Catalysed by enoyl-[acyl-carrier protein] reductase I: J4G44_00115. Alternatively: Hexadecanoyl-[acp] + NADP+ <=> trans-Hexadec-2-enoyl-[acp] + NADPH + H+ (R04970, EC 1.3.1.10). Catalysed by enoyl-[acyl-carrier protein] reductase I: J4G44_00115.

Reaction sequence 2 (genes listed for only part of it):
Step 1: Acetyl-CoA <=> Malonyl-CoA. ATP + Acetyl-CoA + HCO3- <=> ADP + Orthophosphate + Malonyl-CoA (R00742, EC 6.4.1.2). Catalysed by acetyl-CoA carboxylase, biotin carboxylase subunit: accC (J4G44_08630); acetyl-CoA carboxylase carboxyl transferase subunit alpha: J4G44_12385; acetyl-CoA carboxylase carboxyl transferase subunit beta: J4G44_04955; acetyl-CoA carboxylase biotin carboxyl carrier protein: accB (J4G44_08635).
Step 2: Malonyl-CoA => Malonyl-[acyl-carrier protein]. Malonyl-CoA + Acyl-carrier protein <=> CoA + Malonyl-[acyl-carrier protein] (R01626, EC 2.3.1.39). Catalysed by [acyl-carrier-protein] S-malonyltransferase: fabD (J4G44_05480).
Step 3: From the substrate of step 1: Acetyl-CoA => Acetyl-[acyl-carrier protein]. Reaction R01624. No gene is listed for this step.
Step 4: Acetyl-[acyl-carrier protein] + Malonyl-[acyl-carrier protein] => Acetoacetyl-[acp]. Reaction R04355 (J4G44_12110), as in step 1 of reaction sequence 1.

Further reactions:
  Hexadecanoic acid => Palmitoyl-CoA. ATP + Hexadecanoic acid + CoA <=> AMP + Palmitoyl-CoA + Diphosphate (R01280, EC 6.2.1.3). Catalysed by long-chain-fatty-acid---CoA ligase: J4G44_03415, J4G44_11895.
  Acyl-[acyl-carrier protein] + Malonyl-[acyl-carrier protein] => 3-Oxoacyl-[acyl-carrier protein]. Acyl-[acyl-carrier protein] + Malonyl-[acyl-carrier protein] <=> 3-Oxoacyl-[acyl-carrier protein] + CO2 + Acyl-carrier protein (R02768, EC 2.3.1.41). Catalysed by 3-oxoacyl-[acyl-carrier-protein] synthase I: J4G44_12110.
  3-Oxoacyl-[acyl-carrier protein] <=> (3R)-3-Hydroxyacyl-[acyl-carrier protein]. (3R)-3-Hydroxyacyl-[acyl-carrier protein] + NADP+ <=> 3-Oxoacyl-[acyl-carrier protein] + NADPH + H+ (R02767, EC 1.1.1.100). Catalysed by 3-oxoacyl-[acyl-carrier protein] reductase: fabG, J4G44_09540.
  (3R)-3-Hydroxyacyl-[acyl-carrier protein] <=> trans-2,3-Dehydroacyl-[acyl-carrier protein]. (3R)-3-Hydroxyacyl-[acyl-carrier protein] <=> trans-2,3-Dehydroacyl-[acyl-carrier protein] + H2O (R10208, EC 4.2.1.59). Catalysed by 3-hydroxyacyl-[acyl-carrier-protein] dehydratase: fabZ.
  trans-2,3-Dehydroacyl-[acyl-carrier protein] <=> Acyl-[acyl-carrier protein]. Acyl-[acyl-carrier protein] + NAD+ <=> trans-2,3-Dehydroacyl-[acyl-carrier protein] + NADH + H+ (R01403, EC 1.3.1.9). Catalysed by enoyl-[acyl-carrier protein] reductase I: J4G44_00115.
  trans-2,3-Dehydroacyl-[acyl-carrier protein] <=> Acyl-[acyl-carrier protein]. Acyl-[acyl-carrier protein] + NADP+ <=> trans-2,3-Dehydroacyl-[acyl-carrier protein] + NADPH + H+ (R01404, EC 1.3.1.10). Catalysed by enoyl-[acyl-carrier protein] reductase I: J4G44_00115.
  Hexadecanoyl-[acp] + Malonyl-[acyl-carrier protein] => 3-Oxostearoyl-[acp]. Hexadecanoyl-[acp] + Malonyl-[acyl-carrier protein] <=> 3-Oxostearoyl-[acp] + Acyl-carrier protein + CO2 (R07762, EC 2.3.1.41). Catalysed by 3-oxoacyl-[acyl-carrier-protein] synthase I: J4G44_12110.
  3-Oxostearoyl-[acp] <=> (3R)-3-Hydroxyoctadecanoyl-[acyl-carrier protein]. 3-Oxostearoyl-[acp] + NADPH + H+ <=> (3R)-3-Hydroxyoctadecanoyl-[acyl-carrier protein] + NADP+ (R07763, EC 1.1.1.100). Catalysed by 3-oxoacyl-[acyl-carrier protein] reductase: fabG, J4G44_09540.
  (3R)-3-Hydroxyoctadecanoyl-[acyl-carrier protein] <=> (2E)-Octadecenoyl-[acp]. (3R)-3-Hydroxyoctadecanoyl-[acyl-carrier protein] <=> (2E)-Octadecenoyl-[acp] + H2O (R07764, EC 2.3.1.-, 4.2.1.-). Catalysed by 3-hydroxyacyl-[acyl-carrier-protein] dehydratase: fabZ.
  (2E)-Octadecenoyl-[acp] <=> Octadecanoyl-[acyl-carrier protein]. (2E)-Octadecenoyl-[acp] + NADH + H+ <=> Octadecanoyl-[acyl-carrier protein] + NAD+ (R07765, EC 1.3.1.9). Catalysed by enoyl-[acyl-carrier protein] reductase I: J4G44_00115.
  Long-chain fatty acid => Long-chain acyl-CoA. ATP + Long-chain fatty acid + CoA <=> AMP + Diphosphate + Long-chain acyl-CoA (R00390, EC 6.2.1.3). Catalysed by long-chain-fatty-acid---CoA ligase: J4G44_03415, J4G44_11895.

Other genes on the map:
  acpP (J4G44_05490): acyl carrier protein [K02078]

The pathway described above: Fatty acid biosynthesis - Acinetobacter towneri
KEGG pathway atg00061
Class: Metabolism > Lipid metabolism

Modules complete in this genome:
  beta-Oxidation, acyl-CoA synthesis (M00086)
  Fatty acid biosynthesis, elongation (M00083)
